Acetyl-CoA biosynthesis in Parageobacillus galactosidasius

Class: Metabolic intermediate biosynthesis. Proteins placed by automatic annotation (unreviewed entries).

Sub-pathway: acetyl-CoA from acetate
Step 1 of 2: acetate kinase (EC 2.7.2.1). Genes: ackA (B9L23_16145, A0A226QJZ7)
  acetate + ATP = acetyl phosphate + ADP [RHEA:11352]
